Polyprenyl Metabolism in Demequina salsinemoris NBRC 105323
Subsystem of EMBL GEMs Demequina salsinemoris NBRC 105323, a genome-scale metabolic model of Demequina salsinemoris NBRC 105323. It holds 5 reactions and 2 genes.
The model file names no subsystems; reactions are grouped by the subsystem or pathway that their identifiers have in BiGG, VMH, KEGG or MetaCyc, so a group may be only a fragment of its pathway.

1. DCPDPS
   Farnesyl diphosphate + 7 Isopentenyl diphosphate -> 7 Diphosphate + (E,E,E,E,E,E,E,Z,Z) Decaprenyl diphosphate  (cytosol)

2. UDPDPS2
   Isopentenyl diphosphate + (E,E,E,E,E,E,E,Z,Z) Decaprenyl diphosphate -> Diphosphate + Undecaprenyl diphosphate  (cytosol)
   Genes: WP_083979830.1

3. Decaprenyl synthase (DPPS), EC 2.5.1.91
   Farnesyl diphosphate + 7 Isopentenyl diphosphate -> 7 Diphosphate + All trans Decaprenyl diphosphate  (cytosol)

4. Undecaprenyl-diphosphate synthase (UDPDPS)
   Isopentenyl diphosphate + All trans Decaprenyl diphosphate -> Diphosphate + Undecaprenyl diphosphate  (cytosol)
   Genes: WP_083979830.1

5. 2C-methyl-D-erythritol 2,4 cyclodiphosphate dehydratase (MECDPDH)
   2-C-methyl-D-erythritol 2,4-cyclodiphosphate + H+ -> 1-hydroxy-2-methyl-2-(E)-butenyl 4-diphosphate + H2O  (cytosol)
   Genes: WP_062203010.1

Genes: WP_062203010.1, WP_083979830.1